Selenocysteinyl-tRNA(Sec) biosynthesis in Paracoccidioides lutzii

Class: Aminoacyl-tRNA biosynthesis. Proteins placed by automatic annotation (unreviewed entries).

Other members. Genes: PAAG_07145 (C1H8Q4), PAAG_08702 (C1HD61)
